A KEGG organism pathway
Organism: Francisella marina (Prokaryotes > Bacteria > other Gammaproteobacteria > Francisella)
Derived from the reference map by orthology, which does not show that the pathway is active here.

[Reactions]
- 1-Acyl-sn-glycerol 3-phosphate => Phosphatidate. Phosphatidate + CoA <=> 1-Acyl-sn-glycerol 3-phosphate + Acyl-CoA (R02241, EC 2.3.1.51). Catalysed by 1-acyl-sn-glycerol-3-phosphate acyltransferase: F0R74_08230, F0R74_08235.
- Glycerol => sn-Glycerol 3-phosphate. ATP + Glycerol <=> ADP + sn-Glycerol 3-phosphate (R00847, EC 2.7.1.30). Catalysed by glycerol kinase: glpK (F0R74_07305).
- Acyl phosphate + sn-Glycerol 3-phosphate => 1-Acyl-sn-glycerol 3-phosphate. Acyl phosphate + sn-Glycerol 3-phosphate <=> 1-Acyl-sn-glycerol 3-phosphate + Orthophosphate (R12241, EC 2.3.1.275). Catalysed by acyl phosphate:glycerol-3-phosphate acyltransferase: plsY (F0R74_02035).
- 1,2-Diacyl-sn-glycerol => Phosphatidate. ATP + 1,2-Diacyl-sn-glycerol <=> ADP + Phosphatidate (R02240, EC 2.7.1.107). Catalysed by diacylglycerol kinase (ATP): F0R74_08825.
- Acyl-[acyl-carrier protein] => Acyl phosphate. Acyl-[acyl-carrier protein] + Orthophosphate <=> Acyl phosphate + Acyl-carrier protein (R12240, EC 2.3.1.274). Catalysed by phosphate acyltransferase: plsX (F0R74_05465).

The pathway described above: Glycerolipid metabolism - Francisella marina
KEGG pathway fmi00561
Class: Metabolism > Lipid metabolism
